Glycolate biosynthesis in Hahella chejuensis KCTC 2396

Class: Organic acid metabolism. Proteins placed by automatic annotation (unreviewed entries).

Sub-pathway: glycolate from 2-phosphoglycolate
Step 1 of 1: phosphoglycolate phosphatase (EC 3.1.3.18). Genes: gph (HCH_06113, Q2S9B3)
  2-phosphoglycolate + H2O = glycolate + phosphate [RHEA:14369]
